MapMan bin: Cell cycle organisation > organelle division > plastid division > FtsZ prokaryotic-tubulin filaments
Species: Oryza sativa Kitaake
Database: MapMan bin assignment (PLAZA 5.0)
Identifier: 13.6.1.1
Parent bin: Cell cycle organisation > organelle division > plastid division
Child terms with annotated genes: Cell cycle organisation > organelle division > plastid division > FtsZ prokaryotic-tubulin filaments > component FtsZ2 (2)

Cell cycle organisation > organelle division > plastid division > FtsZ prokaryotic-tubulin filaments > component FtsZ2 (2):
OsKitaake05g178200 OsKitaake03g270900
